One subsystem of Gut microbiome atlas model msp_1437, a genome-scale metabolic model of unclassified Lachnoclostridium (metagenomic species pangenome msp_1437): 5 reactions.
The model file names no subsystems; reactions are grouped by the subsystem or pathway that their identifiers have in BiGG, VMH, KEGG or MetaCyc, so a group may be only a fragment of its pathway.

1. Pyruvate:carbon-dioxide ligase (ADP-forming), EC 6.4.1.1
   ATP + Pyruvate + H2CO3 ⇌ ADP + Phosphate + Oxaloacetate + H+  (cytosol)

2. Citrate oxaloacetate-lyase ((pro-3S)-CH2COO- -> acetyl-CoA), EC 2.3.3.1, 2.3.3.3, 4.1.3.7
   H2O + Acetyl-CoA + Oxaloacetate → CoA + H+ + Citrate  (cytosol)

3. citrate hydro-lyase, EC 4.2.1.3, 4.2.1.4
   Citrate ⇌ H2O + cis-Aconitate  (cytosol)

4. isocitrate hydro-lyase, EC 4.2.1.3
   Isocitrate ⇌ H2O + cis-Aconitate  (cytosol)

5. Succinate:ubiquinone oxidoreductase, EC 1.3.5.1
   Succinate + Q ⇌ Fumarate + QH2  (cytosol)

Subsystem: Citrate cycle (TCA cycle)